AGORA2 Leptotrichia shahii DSM 19757: Squalene and cholesterol synthesis
Organism: Leptotrichia shahii DSM 19757
5 reactions and 6 genes.
Reactions are grouped by the subsystem they have in other AGORA2 strains.

- CoA + H+ + Hydroxymethylglutaryl-CoA <=> Acetoacetyl-CoA + Acetyl-CoA + H2O in the cytoplasm. Hydroxymethylglutaryl CoA synthase (EC 2.3.3.10), encoded by B031_RS0103100.
- ATP + (R)-mevalonate => (R)-5-phosphonatomevalonate(3-) + ADP + H+ in the cytoplasm. Mevalonate Kinase (ATP) Cytosol, encoded by B031_RS0107820.
- (R)-5-phosphonatomevalonate(3-) + ATP => (R)-5-Diphosphomevalonate + ADP in the cytoplasm. Phosphomevalonate Kinase, Cytosol, encoded by B031_RS0110245.
- (R)-5-Diphosphomevalonate + ATP => ADP + CO2 + Isopentenyl diphosphate + phosphate in the cytoplasm. Diphosphomevalonate Decarboxylase, Cytosol, encoded by B031_RS0107815.
- Isopentenyl diphosphate <=> Dimethylallyl diphosphate in the cytoplasm. Isopentenyl-Diphosphate D-Isomerase (EC 5.3.3.2), encoded by B031_RS0108000 or B031_RS0110250.

Genes: B031_RS0107815, B031_RS0103100, B031_RS0108000, B031_RS0110250, B031_RS0107820, B031_RS0110245